AGORA2 Staphylococcus simulans ACS 120 V Sch1: Lysine metabolism
Organism: Staphylococcus simulans ACS 120 V Sch1
8 reactions and 10 genes.

- L-Aspartate 4-semialdehyde + Pyruvate ⇌ 4-hydroxy-tetrahydrodipicolinate + Water + proton in the cytosol. 4-hydroxy-tetrahydrodipicolinate synthase, encoded by 883166.5.1384.peg.
- 4-hydroxy-tetrahydrodipicolinate + proton + Nicotinamide adenine dinucleotide - reduced ⇌ Water + Nicotinamide adenine dinucleotide + 2,3,4,5-Tetrahydrodipicolinate in the cytosol. 4-hydroxy-tetrahydrodipicolinate reductase, encoded by 883166.5.1385.peg.
- L-glutamate + Water + proton + 2,3,4,5-Tetrahydrodipicolinate → LL-2,6-Diaminoheptanedioate + 2-Oxoglutarate in the cytosol. L,L-diaminopimelate aminotransferase (irreversible), encoded by 883166.5.1386.peg.
- 2-Oxoglutarate + N6-Acetyl-LL-2,6-diaminoheptanedioate ⇌ N Acetyl L 2 amino 6 oxopimelate + L-glutamate in the cytosol. Acetyl-L,L-diaminopimelate aminotransferase (EC 2.6.1.-), encoded by 883166.5.1387.peg. MetaNetX MNXR36038.
- N2-Acetyl-L-aminoadipyl-delta-phosphate + Nicotinamide adenine dinucleotide phosphate - reduced → N2-Acetyl-L-aminoadipate semialdehyde + Nicotinamide adenine dinucleotide phosphate + hydrogenphosphate in the cytosol. Lysine biosynthesis AAA pathway 2/AcetylCoA to Lysine, encoded by g.28050.CDS.1252. MetaNetX MNXR22677.
- Water + N6-Acetyl-LL-2,6-diaminoheptanedioate → LL-2,6-Diaminoheptanedioate + Acetate in the cytosol. N-acetyl-L,L-diaminopimelate deacetylase irreversible, encoded by 883166.5.1388_18.peg.
- meso-2,6-Diaminoheptanedioate + proton → Carbon dioxide + L-lysine in the cytosol. diaminopimelate decarboxylase (EC 4.1.1.20), encoded by 883166.5.1315_21.peg or 883166.5.1629_21.peg or 883166.5.742_22.peg. MetaNetX MNXR1430.
- proton + L-lysine → 1,5-Diaminopentane + Carbon dioxide in the cytosol. lysine decarboxylase (EC 4.1.1.18), encoded by g.28050.CDS.2055. MetaNetX MNXR3346.